# Cell wall organisation > cellulose > cellulose-hemicellulose network assembly > regulatory protein (KOBITO)

Organism: Malus domestica
Source: MapMan bin assignment (PLAZA 5.0)

Genes assigned to this bin (4):
MD12G1085800, MD07G1027100, MD14G1080900, MD02G1296800

Identifier: 21.1.2.3
Parent bin: Cell wall organisation > cellulose > cellulose-hemicellulose network assembly
